A KEGG organism pathway
Organism: Robiginitalea insularis IMCC44478
Projected from a reference pathway through KEGG orthologs, so not all of it need apply to this organism.
Only part of this genome's gene assignments is listed here.

Genes
* ppk1 (ACT6NV_11995): polyphosphate kinase [K00937; EC 2.7.4.1]
* atpA (ACT6NV_05800): F-type H+/Na+-transporting ATPase subunit alpha [K02111; EC 7.1.2.2, 7.2.2.1]

Name of this pathway: Oxidative phosphorylation - Robiginitalea insularis IMCC44478
KEGG pathway ris00190
Class: Metabolism > Energy metabolism
